Organism: Citrus clementina
Source: MapMan bin assignment (PLAZA 5.0)

Complex/Cyclosome (APC/C)-dependent ubiquitination (19):
LOC18043308 LOC18031511 LOC18052172 LOC18055427 Ciclev10023408m.g Ciclev10023690m.g LOC18044822 LOC18031455 LOC18038983 LOC18050188 LOC18043971 LOC18044922 LOC18032486 LOC18048694 LOC18031270 LOC18037945 LOC18049198 LOC18047160 LOC18053140

MapMan bin: Cell cycle organisation > mitosis and meiosis > metaphase to anaphase transition
Identifier: 13.3.3
Parent bin: Cell cycle organisation > mitosis and meiosis
Child terms with annotated genes: Cell cycle organisation > mitosis and meiosis > metaphase to anaphase transition > Anaphase-Promoting Complex/Cyclosome (APC/C)-dependent ubiquitination (19)
